Organism: Candidatus Nitrososphaera evergladensis SR1. Proteins placed by automatic annotation (unreviewed entries).

Sub-pathway: L-homocysteine from S-adenosyl-L-homocysteine
Step 1 of 1: adenosylhomocysteinase (EC 3.13.2.1). Genes: ahcY (NTE_02459, A0A075MTP0)
  S-adenosyl-L-homocysteine + H2O = L-homocysteine + adenosine [RHEA:21708]

Pathway: L-homocysteine biosynthesis (amino-acid biosynthesis) in Candidatus Nitrososphaera evergladensis SR1.
